EMBL GEMs Hydrogenophaga intermedia S1: Transport, Outer Membrane Porin
Organism: Hydrogenophaga intermedia S1
74 reactions and 3 genes.
The model file names no subsystems; reactions are grouped by the subsystem or pathway that their identifiers have in BiGG, VMH, KEGG or MetaCyc, so a group may be only a fragment of its pathway.

- 3 Hydroxyphenylacetic acid [extracellular space] <-> 3 Hydroxyphenylacetic acid [periplasm]. 3 hydroxyphenylacetic acid transport via diffusion extracellular to periplasm, encoded by WP_009520583.1.
- Acetate [extracellular space] <-> Acetate [periplasm]. Acetate transport via diffusion (extracellular to periplasm), encoded by WP_009517986.1 or WP_035621494.1.
- L-Asparagine [extracellular space] <-> L-Asparagine [periplasm]. L-asparagine transport via diffusion (extracellular to periplasm), no gene assigned.
- Butanesulfonate [extracellular space] <-> Butanesulfonate [periplasm]. Butanesulfonate transport via diffusion (extracellular to periplasm), encoded by WP_009517986.1 or WP_035621494.1.
- Butyrate (n-C4:0) [extracellular space] <-> Butyrate (n-C4:0) [periplasm]. Butyrate transport via diffusion (extracellular to periplasm), encoded by WP_009517986.1 or WP_035621494.1.
- Calcium [extracellular space] <-> Calcium [periplasm]. Calcium (Ca+2) transport via diffusion (extracellular to periplasm) (EC 3.6.3.8), encoded by WP_009517986.1 or WP_035621494.1.
- Cadmium [extracellular space] <-> Cadmium [periplasm]. Cadmium (Cd+2) transport via diffusion (extracellular to periplasm), encoded by WP_009517986.1 or WP_035621494.1.
- Cys-Gly [extracellular space] <-> Cys-Gly [periplasm]. L-Cysteinylglycine transport via diffusion (extracellular to periplasm), no gene assigned.
- Chloride [extracellular space] <-> Chloride [periplasm]. Chloride (Cl-1) transport via diffusion (extracellular to periplasm), encoded by WP_009517986.1 or WP_035621494.1.
- CO2 [extracellular space] <-> CO2 [periplasm]. CO2 transport via diffusion (extracellular to periplasm), encoded by WP_009517986.1 or WP_035621494.1.
- Co2+ [extracellular space] <-> Co2+ [periplasm]. Cobalt (Co+2) transport via diffusion (extracellular to periplasm), encoded by WP_009517986.1 or WP_035621494.1.
- L-Carnitine [extracellular space] <-> L-Carnitine [periplasm]. L-carnitine transport via diffusion (extracellular to periplasm), no gene assigned.
- Cu2+ [extracellular space] <-> Cu2+ [periplasm]. Copper (Cu+2) transport via diffusion (extracellular to periplasm), encoded by WP_009517986.1 or WP_035621494.1.
- Cu+ [extracellular space] <-> Cu+ [periplasm]. Copper (Cu+1) transport via diffusion (extracellular to periplasm), encoded by WP_009517986.1 or WP_035621494.1.
- D Arabinose [extracellular space] <-> D Arabinose [periplasm]. D-arabinose transport via diffusion (extracellular to periplasm), encoded by WP_009520583.1.
- Decanoate (n-C10:0) [extracellular space] <-> Decanoate (n-C10:0) [periplasm]. Decanoate transport via diffusion (extracellular to periplasm), no gene assigned.
- Ethanesulfonate [extracellular space] <-> Ethanesulfonate [periplasm]. Ethanesulfonate transport via diffusion (extracellular to periplasm), encoded by WP_009517986.1 or WP_035621494.1.
- Ethanol [extracellular space] <-> Ethanol [periplasm]. Ethanol transport via diffusion (extracellular to periplasm), encoded by WP_009517986.1 or WP_035621494.1.
- Fe2+ [extracellular space] <-> Fe2+ [periplasm]. Iron (II) transport via diffusion (extracellular to periplasm), encoded by WP_009517986.1 or WP_035621494.1.
- Fe3+ [extracellular space] <-> Fe3+ [periplasm]. Iron (III) transport via diffusion (extracellular to periplasm), encoded by WP_009517986.1 or WP_035621494.1.
- Formamide [extracellular space] <-> Formamide [periplasm]. Formamide transport via diffusion extracellular to periplasm, no gene assigned.
- Formate [extracellular space] <-> Formate [periplasm]. Formate transport via diffusion (extracellular to periplasm), encoded by WP_009517986.1 or WP_035621494.1.
- Sn-Glycero-3-phosphocholine [extracellular space] <-> Sn-Glycero-3-phosphocholine [periplasm]. Glycero-3-phosphocholine transport via diffusion (extracellular to periplasm), no gene assigned.
- Sn-Glycero-3-phospho-1-inositol [extracellular space] <-> Sn-Glycero-3-phospho-1-inositol [periplasm]. Glycero-3-phospho-1-inositol transport via diffusion (extracellular to periplasm), no gene assigned.
- Glycerophosphoserine [extracellular space] <-> Glycerophosphoserine [periplasm]. Glycerophosphserine transport via diffusion (extracellular to periplasm), no gene assigned.
- D-Galacturonate [extracellular space] <-> D-Galacturonate [periplasm]. D-galacturonate transport via diffusion (extracellular to periplasm), encoded by WP_009517986.1 or WP_035621494.1.
- D-Glucose [extracellular space] <-> D-Glucose [periplasm]. Glucose transport via diffusion (extracellular to periplasm), no gene assigned.
- D-Glucuronate [extracellular space] <-> D-Glucuronate [periplasm]. D-glucuronat transport via diffusion (extracellular to periplasm), encoded by WP_009517986.1 or WP_035621494.1.
- L-Glutamine [extracellular space] <-> L-Glutamine [periplasm]. L-glutamine transport via diffusion (extracellular to periplasm), no gene assigned.
- Glycerol 2-phosphate [extracellular space] <-> Glycerol 2-phosphate [periplasm]. Glycerol-2-phosphate transport via diffusion (extracellular to periplasm), no gene assigned.
- Glycerol [extracellular space] <-> Glycerol [periplasm]. Glycerol transport via diffusion (extracellular to periplasm), encoded by WP_009517986.1 or WP_035621494.1.
- Glycine [extracellular space] <-> Glycine [periplasm]. Glycine transport via diffusion (extracellular to periplasm), no gene assigned.
- Reduced glutathione [extracellular space] <-> Reduced glutathione [periplasm]. Glutathione transport via diffusion (extracellular to periplasm), no gene assigned.
- H2O [extracellular space] <-> H2O [periplasm]. H2O transport via diffusion (extracellular to periplasm), encoded by WP_009517986.1 or WP_035621494.1 (can also be spontaneous).
- H2 [extracellular space] <-> H2 [periplasm]. Hydrogen transport via diffusion (extracellular to periplasm), encoded by WP_009517986.1 or WP_035621494.1.
- L-Histidine [extracellular space] <-> L-Histidine [periplasm]. L-histidine transport via diffusion (extracellular to periplasm), no gene assigned.
- H+ [extracellular space] <-> H+ [periplasm]. Proton transport via diffusion (extracellular to periplasm), encoded by WP_009517986.1 or WP_035621494.1.
- Hexanoate (n-C6:0) [extracellular space] <-> Hexanoate (n-C6:0) [periplasm]. Hexanoate transport via diffusion (extracellular to periplasm), no gene assigned.
- Hypoxanthine [extracellular space] <-> Hypoxanthine [periplasm]. Hypoxanthine transport via diffusion (extracellular to periplasm), encoded by WP_009517986.1 or WP_035621494.1.
- L-Isoleucine [extracellular space] <-> L-Isoleucine [periplasm]. L-isoleucine transport via diffusion (extracellular to periplasm), encoded by WP_009517986.1 or WP_035621494.1.
- Indole [extracellular space] <-> Indole [periplasm]. Indole transport via diffusion (extracellular to periplasm), no gene assigned.
- Isethionic acid [extracellular space] <-> Isethionic acid [periplasm]. Isethionate transport via diffusion (extracellular to periplasm), encoded by WP_009517986.1 or WP_035621494.1.
- Potassium [extracellular space] <-> Potassium [periplasm]. Potassium transport via diffusion (extracellular to periplasm), encoded by WP_009517986.1 or WP_035621494.1.
- L-Leucine [extracellular space] <-> L-Leucine [periplasm]. L-leucine transport via diffusion (extracellular to periplasm), encoded by WP_009517986.1 or WP_035621494.1.
- L-Lysine [extracellular space] <-> L-Lysine [periplasm]. L-lysine transport via diffusion (extracellular to periplasm), encoded by WP_009517986.1 or WP_035621494.1.
- Methanol [extracellular space] <-> Methanol [periplasm]. Methanol transport via diffusion (extracellular to periplasm), encoded by WP_009517986.1 or WP_035621494.1.
- L-Methionine [extracellular space] <-> L-Methionine [periplasm]. L-methionine transport via diffusion (extracellular to periplasm), no gene assigned.
- Magnesium [extracellular space] <-> Magnesium [periplasm]. Magnesium (Mg+2) transport via diffusion (extracellular to periplasm), encoded by WP_009517986.1 or WP_035621494.1.
- Mn2+ [extracellular space] <-> Mn2+ [periplasm]. Manganese (Mn+2) transport via diffusion (extracellular to periplasm), encoded by WP_009517986.1 or WP_035621494.1.
- Molybdate [extracellular space] <-> Molybdate [periplasm]. Molybdate transport via diffusion (extracellular to periplasm), encoded by WP_009517986.1 or WP_035621494.1.
- Methanesulfonate [extracellular space] <-> Methanesulfonate [periplasm]. Methanesulfonate transport via diffusion (extracellular to periplasm), encoded by WP_009517986.1 or WP_035621494.1.
- Nitrous oxide [extracellular space] <-> Nitrous oxide [periplasm]. Nitrious oxide transport via diffusion (extracellular to periplasm), no gene assigned.
- Sodium [extracellular space] <-> Sodium [periplasm]. Sodium transport via diffusion (extracellular to periplasm), encoded by WP_009517986.1 or WP_035621494.1.
- Ammonium [extracellular space] <-> Ammonium [periplasm]. Ammonia transport via diffusion (extracellular to periplasm), encoded by WP_009517986.1 or WP_035621494.1 (can also be spontaneous).
- Nickel [extracellular space] <-> Nickel [periplasm]. Nickel transport via diffusion (extracellular to periplasm), encoded by WP_009517986.1 or WP_035621494.1.
- Nitrite [extracellular space] <-> Nitrite [periplasm]. Nitrite transport via diffusion (extracellular to periplasm), encoded by WP_009517986.1 or WP_035621494.1.
- Nitrate [extracellular space] <-> Nitrate [periplasm]. Nitrate transport via diffusion (extracellular to periplasm), encoded by WP_009517986.1 or WP_035621494.1.
- Nitric oxide [extracellular space] <-> Nitric oxide [periplasm]. Nitric oxide transport via diffusion (extracellular to periplasm), no gene assigned.
- Octanoate (n-C8:0) [extracellular space] <-> Octanoate (n-C8:0) [periplasm]. Octanoate transport via diffusion (extracellular to periplasm), no gene assigned.
- Phosphate [extracellular space] <-> Phosphate [periplasm]. Phosphate transport via diffusion (extracellular to periplasm), encoded by WP_009517986.1 or WP_035621494.1.
- Propionate (n-C3:0) [extracellular space] <-> Propionate (n-C3:0) [periplasm]. Propionate transport via diffusion, encoded by WP_009517986.1 or WP_035621494.1.
- L-Prolinylglycine [extracellular space] <-> L-Prolinylglycine [periplasm]. L-Prolinylglycine transport via diffusion (extracellular to periplasm), no gene assigned.
- Putrescine [extracellular space] <-> Putrescine [periplasm]. Putrescine transport via diffusion (extracellular to periplasm), no gene assigned.
- Pyruvate [extracellular space] <-> Pyruvate [periplasm]. Pyruvate transport via diffusion (extracellular to periplasm), encoded by WP_009517986.1 or WP_035621494.1.
- D-Ribose [extracellular space] <-> D-Ribose [periplasm]. Ribose transport via diffusion (extracellular to periplasm), no gene assigned.
- Sulfite [extracellular space] <-> Sulfite [periplasm]. Sulfite transport via diffusion (extracellular to periplasm), encoded by WP_009517986.1 or WP_035621494.1.
- Sulfate [extracellular space] <-> Sulfate [periplasm]. Sulfate transport via diffusion (extracellular to periplasm), encoded by WP_009517986.1 or WP_035621494.1.
- Succinate [extracellular space] <-> Succinate [periplasm]. Succinate transport via diffusion (extracellular to periplasm), no gene assigned.
- Taurine [extracellular space] <-> Taurine [periplasm]. Taurine transport via diffusion (extracellular to periplasm), encoded by WP_009517986.1 or WP_035621494.1.
- Thiosulfate [extracellular space] <-> Thiosulfate [periplasm]. Thiosulfate transport via diffusion (extracellular to periplasm), encoded by WP_009517986.1 or WP_035621494.1.
- Uracil [extracellular space] <-> Uracil [periplasm]. Uracil transport via diffusion (extracellular to periplasm), no gene assigned.
- L-Valine [extracellular space] <-> L-Valine [periplasm]. L-valine transport via diffusion (extracellular to periplasm), encoded by WP_009517986.1 or WP_035621494.1.
- L-Xylulose [extracellular space] <-> L-Xylulose [periplasm]. L-xylulose transport via diffusion (extracellular to periplasm), no gene assigned.
- Zinc [extracellular space] <-> Zinc [periplasm]. Zinc (Zn+2) transport via diffusion (extracellular to periplasm), encoded by WP_009517986.1 or WP_035621494.1.

Genes: WP_009520583.1, WP_009517986.1, WP_035621494.1